Organism: Haemophilus ducreyi 35000HP, genome GCF_000007945.1 (Gammaproteobacteria); 3 of 10 orthologous groups of one pathway present.

- AceF, Pyruvate/2-oxoglutarate dehydrogenase complex, dihydrolipoamide acyltransferase (E2) component (COG0508; EC 2.3.1.12): HD_RS05455 (WP_010945203.1, 403 aa), HD_RS06625 (WP_010945433.1, 523 aa)
- PflD, Pyruvate-formate lyase (COG1882; EC 2.3.1.54): HD_RS04075 (WP_010944919.1, 770 aa)
- AceE, Pyruvate dehydrogenase complex, dehydrogenase (E1) component (COG2609; EC 1.2.4.1): HD_RS06630 (WP_010945434.1, 885 aa)
Not found in this genome: AcoB (COG0022), PorA (COG0674), PorB (COG1013), PorG (COG1014), AcoA (COG1071), PorD (COG1144), PDC1 (COG3961)

Pathway or system: Pyruvate oxidation.
